MapMan bin: Photosynthesis > photophosphorylation > photosystem II > photosynthetic acclimation > regulatory acetylation
Species: Triticum aestivum
Database: MapMan bin assignment (PLAZA 5.0)
Identifier: 1.1.1.5.2
Parent bin: Photosynthesis > photophosphorylation > photosystem II > photosynthetic acclimation
Child terms with annotated genes: Photosynthesis > photophosphorylation > photosystem II > photosynthetic acclimation > regulatory acetylation > lysine acetyltransferase (NSI) (3)

Photosynthesis > photophosphorylation > photosystem II > photosynthetic acclimation > regulatory acetylation > lysine acetyltransferase (NSI) (3):
- LOC123137124 (serotonin N-acetyltransferase 1, chloroplastic)
- LOC123060198 (serotonin N-acetyltransferase 1, chloroplastic)
- LOC123182379 (serotonin N-acetyltransferase 1, chloroplastic)
